EMBL GEMs Winogradskyella jejuensis DSM 25330: Inorganic Ion Transport and Metabolism
Organism: Winogradskyella jejuensis DSM 25330
19 reactions and 12 genes.
The model file names no subsystems; reactions are grouped by the subsystem or pathway that their identifiers have in BiGG, VMH, KEGG or MetaCyc, so a group may be only a fragment of its pathway.

1. Arsenate reductase (ASR), EC 1.20.4.1
   Arsenate + 2 Reduced glutathione → Arsenite + Oxidized glutathione + H2O  (cytosol)
   Genes: WP_073086914.1

2. Calcium / sodium antiporter (1:1) (CAt6pp)
   Calcium [cytosol] + Sodium [periplasm] ⇌ Sodium [cytosol] + Calcium [periplasm]
   Genes: WP_073085554.1

3. Cadmium (+2) transport in via permease (no H+) (CD2tpp)
   Cadmium [periplasm] → Cadmium [cytosol]

4. Chloride transport out via proton antiport (2:1) (periplasm) (CLt3_2pp)
   H+ [cytosol] + 2 Chloride [periplasm] → 2 Chloride [cytosol] + H+ [periplasm]
   Genes: WP_073084366.1

5. Copper transport in via permease (no H+) (CU2tpp)
   Cu2+ [periplasm] → Cu2+ [cytosol]

6. Iron (II) transport via ABC system (periplasm) (FE2abcpp)
   ATP [cytosol] + H2O [cytosol] + Fe2+ [periplasm] → ADP [cytosol] + Fe2+ [cytosol] + H+ [cytosol] + Phosphate [cytosol]
   Genes: WP_073082158.1

7. Magnesium (Mg+2) ABC transporter (ubtake, periplasm) (MG2uabcpp), EC 3.6.3.2
   ATP [cytosol] + H2O [cytosol] + Magnesium [periplasm] → ADP [cytosol] + H+ [cytosol] + Magnesium [cytosol] + Phosphate [cytosol]
   Genes: WP_073085120.1

8. Molybdate transport via ABC system (periplasm) (MOBDabcpp), EC 3.6.3.29
   ATP [cytosol] + H2O [cytosol] + Molybdate [periplasm] → ADP [cytosol] + H+ [cytosol] + Molybdate [cytosol] + Phosphate [cytosol]

9. Sodium transport out via proton antiport (cytoplasm to periplasm) (NAt3pp)
   Sodium [cytosol] + H+ [periplasm] → H+ [cytosol] + Sodium [periplasm]
   Genes: WP_073083466.1 or WP_073083920.1 or WP_073087042.1

10. Ammonia reversible transport (periplasm) (NH4tpp)
   Ammonium [periplasm] ⇌ Ammonium [cytosol]
   Genes: WP_073086543.1 (can also be spontaneous)

11. Nickle (Ni+2) transport out via proton antiport (periplasm) (NI2t3pp)
   Nickel [cytosol] + H+ [periplasm] → H+ [cytosol] + Nickel [periplasm]

12. Nitrate transport in via nitrite antiport (periplasm) (NO3t7pp)
   Nitrite [cytosol] + Nitrate [periplasm] → Nitrate [cytosol] + Nitrite [periplasm]

13. Salmochelin S4 Fe III transport via ABC system periplasm (SALCHS4FEabcpp)
   ATP [cytosol] + H2O [cytosol] + Salmochelin-S4-Fe-III [periplasm] → ADP [cytosol] + H+ [cytosol] + Phosphate [cytosol] + Salmochelin-S4-Fe-III [cytosol]

14. Salmochelin S4 Fe III reduction Fe III unloading (SALCHS4FER3)
   Reduced riboflavin + 2 Salmochelin-S4-Fe-III → 2 Fe2+ + 2 H+ + Riboflavin + 2 Salmochelin-S4  (cytosol)

15. Salmochelin S4 transport secretion periplasm (SALCHS4tex)
   H+ [periplasm] + Salmochelin-S4 [periplasm] → H+ [cytosol] + Salmochelin-S4 [extracellular space]

16. Sulfate transport in via proton symport (periplasm to cytoplasm) (SO4t2pp)
   H+ [periplasm] + Sulfate [periplasm] → H+ [cytosol] + Sulfate [cytosol]

17. Zinc transport in via permease (no H+) (ZN2tpp)
   Zinc [periplasm] → Zinc [cytosol]

18. Potassium transport in via proton symport (periplasm) (Kt2pp)
   H+ [periplasm] + Potassium [periplasm] → H+ [cytosol] + Potassium [cytosol]
   Genes: WP_073081911.1 or WP_073082701.1 or (WP_073082701.1 and WP_083573301.1)

19. Potassium transport out via proton antiport (periplasm) (Kt3pp)
   Potassium [cytosol] + H+ [periplasm] → H+ [cytosol] + Potassium [periplasm]
   Genes: WP_073087042.1

Genes: WP_073086914.1, WP_073085554.1, WP_073084366.1, WP_073082158.1, WP_073081911.1, WP_073082701.1, WP_083573301.1, WP_073087042.1, WP_073085120.1, WP_073083466.1, WP_073083920.1, WP_073086543.1